MapMan bin: Protein biosynthesis > organelle machinery > mitochondrial ribosome > small ribosomal subunit proteome > component mtRPS14
Species: Acer truncatum
Database: MapMan bin assignment (PLAZA 5.0)
Identifier: 17.7.1.2.12
Parent bin: Protein biosynthesis > organelle machinery > mitochondrial ribosome > small ribosomal subunit proteome

Genes assigned to this bin (2):
- Atru.chr1.3070
- Atru.chr3.1047
